A KEGG organism pathway
Organism: Panthera uncia (snow leopard) (Eukaryotes > Animals > Mammals > Carnivora)
Derived from the reference map by orthology, which does not show that the pathway is active here.

## Reaction sequence 1
1) GTP => Formamidopyrimidine nucleoside triphosphate. GTP + H2O <=> Formamidopyrimidine nucleoside triphosphate (R00428, EC 3.5.4.16). Catalysed by GTP cyclohydrolase IA: GCH1 (125909493).
2) Formamidopyrimidine nucleoside triphosphate => 2,5-Diaminopyrimidine nucleoside triphosphate. Formamidopyrimidine nucleoside triphosphate + H2O <=> 2,5-Diaminopyrimidine nucleoside triphosphate + Formate (R05046, EC 3.5.4.16). Catalysed by GTP cyclohydrolase IA: GCH1.
3) 2,5-Diaminopyrimidine nucleoside triphosphate <=> 2,5-Diamino-6-(5'-triphosphoryl-3',4'-trihydroxy-2'-oxopentyl)-amino-4-oxopyrimidine (R05048, EC 3.5.4.16). Catalysed by GTP cyclohydrolase IA: GCH1.
4) 2,5-Diamino-6-(5'-triphosphoryl-3',4'-trihydroxy-2'-oxopentyl)-amino-4-oxopyrimidine => 7,8-Dihydroneopterin 3'-triphosphate. 7,8-Dihydroneopterin 3'-triphosphate + H2O <=> 2,5-Diamino-6-(5'-triphosphoryl-3',4'-trihydroxy-2'-oxopentyl)-amino-4-oxopyrimidine (R04639, EC 3.5.4.16). Catalysed by GTP cyclohydrolase IA: GCH1.
5) 7,8-Dihydroneopterin 3'-triphosphate => 6-Pyruvoyltetrahydropterin. 7,8-Dihydroneopterin 3'-triphosphate <=> 6-Pyruvoyltetrahydropterin + Triphosphate (R04286, EC 4.2.3.12). Catalysed by 6-pyruvoyltetrahydropterin/6-carboxytetrahydropterin synthase: PTS (125909907).
6) 6-Pyruvoyltetrahydropterin => Tetrahydrobiopterin. Tetrahydrobiopterin + 2 NADP+ <=> 6-Pyruvoyltetrahydropterin + 2 NADPH + 2 H+ (R08208, EC 1.1.1.153). Catalysed by sepiapterin reductase: SPR (125937099).

## Reaction sequence 2
1) GTP => (8S)-3',8-Cyclo-7,8-dihydroguanosine 5'-triphosphate. GTP + S-Adenosyl-L-methionine + Reduced acceptor <=> (8S)-3',8-Cyclo-7,8-dihydroguanosine 5'-triphosphate + 5'-Deoxyadenosine + L-Methionine + Acceptor (R09394, EC 4.1.99.22). Catalysed by GTP 3',8-cyclase / cyclic pyranopterin monophosphate synthase: MOCS1 (125938275).
2) (8S)-3',8-Cyclo-7,8-dihydroguanosine 5'-triphosphate => Precursor Z. (8S)-3',8-Cyclo-7,8-dihydroguanosine 5'-triphosphate + H2O <=> Precursor Z + Diphosphate (R11372, EC 4.6.1.17). Catalysed by GTP 3',8-cyclase / cyclic pyranopterin monophosphate synthase: MOCS1.
3) Precursor Z => Molybdopterin. Precursor Z + 2 Thiocarboxy-[sulfur-carrier protein] <=> Molybdopterin + 2 Sulfur-carrier protein (R09395, EC 2.8.1.12). Catalysed by molybdopterin synthase catalytic subunit: 125918096, 125918099.
4) Molybdopterin => Adenylated molybdopterin. ATP + Molybdopterin <=> Diphosphate + Adenylated molybdopterin (R09726, EC 2.7.7.75). Catalysed by gephyrin: GPHN (125908701).
5) Adenylated molybdopterin => Molybdoenzyme molybdenum cofactor. Adenylated molybdopterin + Molybdate <=> Molybdoenzyme molybdenum cofactor + AMP + H2O (R09735, EC 2.10.1.1). Catalysed by gephyrin: GPHN.

## Reaction sequence 3 (genes listed for only part of it)
1) GTP => Formamidopyrimidine nucleoside triphosphate. Reaction R00428 (GCH1), as in step 1 of reaction sequence 1.
2) Formamidopyrimidine nucleoside triphosphate => 2,5-Diaminopyrimidine nucleoside triphosphate. Reaction R05046 (GCH1), as in step 2 of reaction sequence 1.
3) 2,5-Diaminopyrimidine nucleoside triphosphate => 2,5-Diamino-6-(5'-triphosphoryl-3',4'-trihydroxy-2'-oxopentyl)-amino-4-oxopyrimidine. Reaction R05048 (GCH1), as in step 3 of reaction sequence 1.
4) 2,5-Diamino-6-(5'-triphosphoryl-3',4'-trihydroxy-2'-oxopentyl)-amino-4-oxopyrimidine => 7,8-Dihydroneopterin 3'-triphosphate. Reaction R04639 (GCH1), as in step 4 of reaction sequence 1.
5) 7,8-Dihydroneopterin 3'-triphosphate => Dihydroneopterin phosphate. Reaction R04638. No gene is listed for this step.
6) Dihydroneopterin phosphate => 7,8-Dihydroneopterin. Reaction R04621. No gene is listed for this step.
  Alternative to steps 5-6: 7,8-Dihydroneopterin 3'-triphosphate => 7,8-Dihydroneopterin. 7,8-Dihydroneopterin 3'-triphosphate + 3 H2O <=> 7,8-Dihydroneopterin + 3 Orthophosphate (R04620, EC 3.1.3.1). Catalysed by alkaline phosphatase: ALPI (125911065), ALPL (125913001).
7) 7,8-Dihydroneopterin => 6-(Hydroxymethyl)-7,8-dihydropterin. Reaction R03504. No gene is listed for this step.
8) 6-(Hydroxymethyl)-7,8-dihydropterin => 6-Hydroxymethyl-7,8-dihydropterin diphosphate. Reaction R03503. No gene is listed for this step.
9) From the product of step 7: 6-(Hydroxymethyl)-7,8-dihydropterin => Dihydropteroate. Reaction R03066. No gene is listed for this step.
10) From the product of step 8: 6-Hydroxymethyl-7,8-dihydropterin diphosphate => Dihydropteroate. Reaction R03067. No gene is listed for this step.
11) Dihydropteroate => Dihydrofolate. ATP + Dihydropteroate + L-Glutamate <=> ADP + Orthophosphate + Dihydrofolate (R02237, EC 6.3.2.17). Catalysed by folylpolyglutamate synthase: FPGS (125921528).
12) Dihydrofolate <=> Tetrahydrofolate. Tetrahydrofolate + NAD+ <=> Dihydrofolate + NADH + H+ (R00936, EC 1.5.1.3). Catalysed by dihydrofolate reductase: DHFR (125935787), 125938585. Alternatively: Tetrahydrofolate + NADP+ <=> Dihydrofolate + NADPH + H+ (R00939, EC 1.5.1.3). Catalysed by dihydrofolate reductase: DHFR, 125938585.

## Further reactions
  7,8-Dihydroneopterin 3'-triphosphate => 6-Carboxy-5,6,7,8-tetrahydropterin. 7,8-Dihydroneopterin 3'-triphosphate + H2O <=> 6-Carboxy-5,6,7,8-tetrahydropterin + Acetaldehyde + Triphosphate (R09959, EC 4.1.2.50). Catalysed by 6-pyruvoyltetrahydropterin/6-carboxytetrahydropterin synthase: PTS.
  Dihydrofolate <=> Folate. Dihydrofolate + NAD+ <=> Folate + NADH + H+ (R02235, EC 1.5.1.3). Catalysed by dihydrofolate reductase: DHFR, 125938585.
  Folate => Tetrahydrofolate. Tetrahydrofolate + 2 NAD+ <=> Folate + 2 NADH + 2 H+ (R00937, EC 1.5.1.3). Catalysed by dihydrofolate reductase: DHFR, 125938585.
  Tetrahydrofolate <=> THF-L-glutamate. ATP + Tetrahydrofolate + L-Glutamate <=> ADP + Orthophosphate + THF-L-glutamate (R00942, EC 6.3.2.17). Catalysed by folylpolyglutamate synthase: FPGS.
  Folate => Tetrahydrofolate. Tetrahydrofolate + 2 NADP+ <=> Folate + 2 NADPH + 2 H+ (R00940, EC 1.5.1.3). Catalysed by dihydrofolate reductase: DHFR, 125938585.
  Dihydrofolate <=> Folate. Dihydrofolate + NADP+ <=> Folate + NADPH + H+ (R02236, EC 1.5.1.3). Catalysed by dihydrofolate reductase: DHFR, 125938585.
  6-Pyruvoyltetrahydropterin => 6-Lactoyl-5,6,7,8-tetrahydropterin. 6-Lactoyl-5,6,7,8-tetrahydropterin + NADP+ <=> 6-Pyruvoyltetrahydropterin + NADPH + H+ (R04285, EC 1.1.1.184, 1.1.1.21). Catalysed by aldehyde reductase: AKR1B1 (125930156); carbonyl reductase 1: 125920757, 125920758, 125920759.
  6-Lactoyl-5,6,7,8-tetrahydropterin => Tetrahydrobiopterin. Tetrahydrobiopterin + NADP+ <=> 6-Lactoyl-5,6,7,8-tetrahydropterin + NADPH + H+ (R01813, EC 1.1.1.153). Catalysed by sepiapterin reductase: SPR.
  Tetrahydrobiopterin => 4a-Hydroxytetrahydrobiopterin. L-Phenylalanine + Tetrahydrobiopterin + Oxygen <=> L-Tyrosine + 4a-Hydroxytetrahydrobiopterin (R07211, EC 1.14.16.1). Catalysed by phenylalanine-4-hydroxylase: 125917322, 125918207.
  4a-Hydroxytetrahydrobiopterin => Dihydrobiopterin. 4a-Hydroxytetrahydrobiopterin <=> Dihydrobiopterin + H2O (R04734, EC 4.2.1.96). Catalysed by 4a-hydroxytetrahydrobiopterin dehydratase: PCBD1 (125933278), 125933303, PCBD2 (125935510).
  Dihydrobiopterin <=> Tetrahydrobiopterin. Dihydrobiopterin + NADH + H+ <=> Tetrahydrobiopterin + NAD+ (R01793, EC 1.5.1.34). Catalysed by dihydropteridine reductase: QDPR (125922664).
  Tetrahydrobiopterin => 4a-Hydroxytetrahydrobiopterin. L-Tyrosine + Tetrahydrobiopterin + Oxygen <=> 3,4-Dihydroxy-L-phenylalanine + 4a-Hydroxytetrahydrobiopterin (R07212, EC 1.14.16.2). Catalysed by tyrosine 3-monooxygenase: TH (125911546).
  Tetrahydrobiopterin => 4a-Hydroxytetrahydrobiopterin. L-Tryptophan + Tetrahydrobiopterin + Oxygen <=> 5-Hydroxy-L-tryptophan + 4a-Hydroxytetrahydrobiopterin (R07213, EC 1.14.16.4). Catalysed by tryptophan 5-monooxygenase: TPH1 (125913401), TPH2 (125919350).
  Dihydrobiopterin <=> Tetrahydrobiopterin. Dihydrobiopterin + NADPH + H+ <=> Tetrahydrobiopterin + NADP+ (R01794, EC 1.5.1.34). Catalysed by dihydropteridine reductase: QDPR.
  7,8-Dihydrobiopterin => Tetrahydrobiopterin. Tetrahydrobiopterin + NADP+ <=> 7,8-Dihydrobiopterin + NADPH + H+ (R11765, EC 1.5.1.3). Catalysed by dihydrofolate reductase: DHFR, 125938585.
  Sepiapterin => 7,8-Dihydrobiopterin. 7,8-Dihydrobiopterin + NADP+ <=> Sepiapterin + NADPH + H+ (R02975, EC 1.1.1.153, 1.1.1.184). Catalysed by sepiapterin reductase: SPR; carbonyl reductase 1: 125920757, 125920758, 125920759.
  6-Pyruvoyltetrahydropterin => 6-(1'-Hydroxy-2'-oxopropyl)-tetrahydropterin. 6-(1'-Hydroxy-2'-oxopropyl)-tetrahydropterin + NADP+ <=> 6-Pyruvoyltetrahydropterin + NADPH + H+ (R11763, EC 1.1.1.153, 1.1.1.213). Catalysed by sepiapterin reductase: SPR; aldo-keto reductase family 1 member C3: 125918575.
  6-(1'-Hydroxy-2'-oxopropyl)-tetrahydropterin => Tetrahydrobiopterin. Tetrahydrobiopterin + NADP+ <=> 6-(1'-Hydroxy-2'-oxopropyl)-tetrahydropterin + NADPH + H+ (R11764, EC 1.1.1.21). Catalysed by aldehyde reductase: AKR1B1.
  Molybdoenzyme molybdenum cofactor => Thio-molybdenum cofactor. Molybdoenzyme molybdenum cofactor + L-Cysteine + Reduced acceptor + H+ <=> Thio-molybdenum cofactor + L-Alanine + H2O + Acceptor (R11583, EC 2.8.1.9). Catalysed by molybdenum cofactor sulfurtransferase: MOCOS (125914265).
  THF-polyglutamate <=> THF-polyglutamate. ATP + THF-polyglutamate(n) + L-Glutamate <=> ADP + Orthophosphate + THF-polyglutamate(n+1) (R04241, EC 6.3.2.17). Catalysed by folylpolyglutamate synthase: FPGS.
  THF-polyglutamate => Tetrahydrofolate. THF-polyglutamate + (n-1) H2O <=> Tetrahydrofolate + (n-1) L-Glutamate (R04242, EC 3.4.19.9). Catalysed by gamma-glutamyl hydrolase: GGH (125924657).

The pathway described above: Folate biosynthesis - Panthera uncia (snow leopard)
KEGG pathway puc00790
Class: Metabolism > Metabolism of cofactors and vitamins

## Modules complete in this genome
  Tetrahydrobiopterin biosynthesis, GTP => BH4 (M00842)
  Molybdenum cofactor biosynthesis, GTP => molybdenum cofactor (M00880)
